Organism: Hordeum vulgare
Source: MapMan bin assignment (PLAZA 5.0)

Synthase (2):
Horvu_MOREX_1H01G546000, Horvu_MOREX_3H01G020600

MapMan bin: Lipid metabolism > glycerolipid biosynthesis > phosphatidylserine > base-exchange pathway
Identifier: 5.2.6.1
Parent bin: Lipid metabolism > glycerolipid biosynthesis > phosphatidylserine
Child terms with annotated genes: Lipid metabolism > glycerolipid biosynthesis > phosphatidylserine > base-exchange pathway > base-exchange-type phosphatidylserine synthase (2)
